Pathway: Phenylalanine metabolism - Paenibacillus vortex
KEGG pathway pvo00360
Organism: Paenibacillus vortex (Prokaryotes > Bacteria > Bacilli > Paenibacillus)
The steps and any description are KEGG's general ones. This genome's genes are matched to them by orthology.
Class: Metabolism > Amino acid metabolism

Reactions:
* 4-Hydroxy-2-oxopentanoate => Acetaldehyde. Acetaldehyde + Pyruvate <=> 4-Hydroxy-2-oxopentanoate (R00750, EC 4.1.3.39). Catalysed by 4-hydroxy 2-oxovalerate aldolase: PVOR_27570.
* (3S)-3-Hydroxyadipyl-CoA => 3-Oxoadipyl-CoA. (3S)-3-Hydroxyadipyl-CoA + NAD+ <=> 3-Oxoadipyl-CoA + NADH + H+ (R06941, EC 1.1.1.157). Catalysed by 3-hydroxybutyryl-CoA dehydrogenase: PVOR_13769.
* Phenylpyruvate <=> L-Phenylalanine. L-Phenylalanine + 2-Oxoglutarate <=> Phenylpyruvate + L-Glutamate (R00694, EC 2.6.1.9). Catalysed by histidinol-phosphate aminotransferase: PVOR_13599, PVOR_17699.
* 2-Phenylacetamide => Phenylacetic acid. 2-Phenylacetamide + H2O <=> Phenylacetic acid + Ammonia (R02540, EC 3.5.1.4). Catalysed by amidase: PVOR_00280, PVOR_00440, PVOR_21044.
* Phenethylamine <=> Phenylacetaldehyde. Phenethylamine + Oxygen + H2O <=> Phenylacetaldehyde + Ammonia + Hydrogen peroxide (R02613, EC 1.4.3.4). Catalysed by monoamine oxidase: PVOR_05790.
